LPS lipid A biosynthesis in Providencia sneebia DSM 19967

Class: Bacterial outer membrane biogenesis. Proteins placed by automatic annotation (unreviewed entries).

Member: glucosamine-1-phosphate N-acetyltransferase (EC 2.3.1.157); UDP-N-acetylglucosamine diphosphorylase (EC 2.7.7.23). Genes: glmU (OO7_01781, K8WLB8)
  alpha-D-glucosamine 1-phosphate + acetyl-CoA = N-acetyl-alpha-D-glucosamine 1-phosphate + CoA + H(+) [RHEA:13725]
  N-acetyl-alpha-D-glucosamine 1-phosphate + UTP + H(+) = UDP-N-acetyl-alpha-D-glucosamine + diphosphate [RHEA:13509]
